Polypeptide chain elongation in Dyadobacter fermentans DSM 18053

Class: Protein biosynthesis. Proteins placed by automatic annotation (unreviewed entries).

Other members. Genes: efp (Dfer_4150, C6W026)
